Chorismate biosynthesis in Mediterraneibacter gnavus CC55_001C

Class: Metabolic intermediate biosynthesis. Proteins placed by automatic annotation (unreviewed entries).

Sub-pathway: chorismate from D-erythrose 4-phosphate and phosphoenolpyruvate
Step 1 of 7: 3-deoxy-7-phosphoheptulonate synthase (EC 2.5.1.54). Genes: HMPREF1201_00333 (A0A829NQZ3)
  D-erythrose 4-phosphate + phosphoenolpyruvate + H2O = 7-phospho-2-dehydro-3-deoxy-D-arabino-heptonate + phosphate [RHEA:14717]
Step 2 of 7: 3-dehydroquinate synthase (EC 4.2.3.4). Genes: aroB (HMPREF1201_00865, A0A829NMF2)
  7-phospho-2-dehydro-3-deoxy-D-arabino-heptonate = 3-dehydroquinate + phosphate [RHEA:21968]
Step 3 of 7: 3-dehydroquinate dehydratase (EC 4.2.1.10). Genes: aroD (HMPREF1201_01433, A0A829NWQ8)
  3-dehydroquinate = 3-dehydroshikimate + H2O [RHEA:21096]
Step 4 of 7: shikimate dehydrogenase (NADP(+)) (EC 1.1.1.25); quinate/shikimate dehydrogenase [NAD(P)(+)] (EC 1.1.1.282); quinate/shikimate dehydrogenase (NAD(+)) (EC 1.1.1.24). Genes: aroE (HMPREF1201_00866, A0A829NST3)
  shikimate + NADP(+) = 3-dehydroshikimate + NADPH + H(+) [RHEA:17737]
  L-quinate + NAD(+) = 3-dehydroquinate + NADH + H(+) [RHEA:22364]
  shikimate + NAD(+) = 3-dehydroshikimate + NADH + H(+) [RHEA:17741]
Step 5 of 7: shikimate kinase (EC 2.7.1.71). Genes: aroK (HMPREF1201_01999, A0A829NHW0), aroK (HMPREF1201_01047, A0A829NT82)
  shikimate + ATP = 3-phosphoshikimate + ADP + H(+) [RHEA:13121]
Step 6 of 7: 3-phosphoshikimate 1-carboxyvinyltransferase (EC 2.5.1.19). Genes: aroA (HMPREF1201_02675, A0A829NL87)
  3-phosphoshikimate + phosphoenolpyruvate = 5-O-(1-carboxyvinyl)-3-phosphoshikimate + phosphate [RHEA:21256]
Step 7 of 7: chorismate synthase (EC 4.2.3.5). Genes: aroC (HMPREF1201_00521, A0A829NUK8)
  5-O-(1-carboxyvinyl)-3-phosphoshikimate = chorismate + phosphate [RHEA:21020]
